Organism: Allosphingosinicella ginsenosidimutans. Proteins placed by automatic annotation (unreviewed entries).

Sub-pathway: dimethylallyl diphosphate from (2E)-4-hydroxy-3-methylbutenyl diphosphate
Step 1 of 1: 4-hydroxy-3-methylbut-2-enyl diphosphate reductase (EC 1.17.7.4). Genes: ispH (FRZ32_00315, A0A5C6TNG3)
  isopentenyl diphosphate + 2 oxidized [2Fe-2S]-[ferredoxin] + H2O = (2E)-4-hydroxy-3-methylbut-2-enyl diphosphate + 2 reduced [2Fe-2S]-[ferredoxin] + 2 H(+) [RHEA:24488]
  dimethylallyl diphosphate + 2 oxidized [2Fe-2S]-[ferredoxin] + H2O = (2E)-4-hydroxy-3-methylbut-2-enyl diphosphate + 2 reduced [2Fe-2S]-[ferredoxin] + 2 H(+) [RHEA:24825]
Step 1 of 1: 4-hydroxy-3-methylbut-2-enyl diphosphate reductase (EC 1.17.7.4). Genes: ispH (FRZ32_10075, A0A5C6TU55)
  dimethylallyl diphosphate + 2 oxidized [2Fe-2S]-[ferredoxin] + H2O = (2E)-4-hydroxy-3-methylbut-2-enyl diphosphate + 2 reduced [2Fe-2S]-[ferredoxin] + 2 H(+) [RHEA:24825]
  isopentenyl diphosphate + 2 oxidized [2Fe-2S]-[ferredoxin] + H2O = (2E)-4-hydroxy-3-methylbut-2-enyl diphosphate + 2 reduced [2Fe-2S]-[ferredoxin] + 2 H(+) [RHEA:24488]

Pathway: dimethylallyl diphosphate biosynthesis (isoprenoid biosynthesis) in Allosphingosinicella ginsenosidimutans.
